Vancomycin resistance - Myxococcus fulvus
KEGG pathway mfb01502
Organism: Myxococcus fulvus (Prokaryotes > Bacteria > Myxococcota > Myxococcus)
Projected from a reference pathway through KEGG orthologs, so not all of it need apply to this organism.
Class: Human Diseases > Drug resistance: antimicrobial

Vancomycin (VCM) is a glycopeptide antibiotic agent that inhibits the synthesis of peptidolgycan in the production of bacterial cell walls. It is active in most Gram-positive bacteria and acts by binding to the D-Ala-D-Ala C-terminus of pentapeptide, thus blocking the addition of subunits to the peptidoglycan backbone. The resistance to VCM was first described among enterococci in the late 1980s in Europe. Subsequently, vancomycin-resistant enteococci (VRE) have been observed in many countries. The genes encoding resistance are carried on plasmids that can tranfer themselves from cell to cell and on tranponsons that can jump from plamids to the chromosome. Up to now, at least six resistance operon types are characterized, namely VanA, VanB, VanC, VanD, VanE and VanG. The VanA and VanB operons are detected on plasmids or in the chromosome, whereas the rest are found in the chromosome. In addition, Streptomyces, which is non-pathogenic, non-glycopeptide-producing actinomycete, also shows high-level resistance to VCM. In Streptomyces, novel genes (vanK and vanJ) are characterized with no counterparts found in the resistance clusters of pathogenic bacteria. The expression of vancomycin resistance pathway is induced by the VanS-VanR two component system, and D-Ala-D-Lac or D-Ala-D-Ser dipsipeptides are formed in place of D-Ala-D-Ala dipeptide. Thus, VCM cannot bind to pentadepsipeptide[D-Lac] or pentadepsipeptide[D-Ser]. The D-Ala-D-Lac variation shows high levels of resistance to VCM, especially in VanA type, wheras the D-Ala-D-Ser variation shows low levels of resistance. The modified pepidoglycan can interact with cross-linking enzymes (PBPs), thus cell wall is successfully formed.

Genes
MFUL124B02_37085: D-alanyl-D-alanine dipeptidase [K08641; EC 3.4.13.22]
MFUL124B02_32635: D-alanine--D-alanine ligase [K01921; EC 6.3.2.4]
MFUL124B02_33370: D-alanine--D-alanine ligase [K01921; EC 6.3.2.4]
MFUL124B02_34600: D-Ala D-Ala ligase [K01921; EC 6.3.2.4]
MFUL124B02_41285: alanine racemase [K01775; EC 5.1.1.1]
MFUL124B02_32670: UDP-N-acetylmuramoyl-tripeptide--D-alanyl-D-alanine ligase [K01929; EC 6.3.2.10]
MFUL124B02_32665: phospho-N-acetylmuramoyl-pentapeptide-transferase [K01000; EC 2.7.8.13]
MFUL124B02_32650: UDP-diphospho-muramoylpentapeptide beta-N-acetylglucosaminyltransferase [K02563; EC 2.4.1.227]
MFUL124B02_24415: D-alanyl-D-alanine carboxypeptidase [K07260; EC 3.4.17.14]
